# Indole alkaloid biosynthesis - Purpureocillium takamizusanense
KEGG pathway ptkz00901
Organism: Purpureocillium takamizusanense (Eukaryotes > Fungi > Ascomycetes > Sordariomycetes)
Projected from a reference pathway through KEGG orthologs, so not all of it need apply to this organism.
Class: Metabolism > Biosynthesis of other secondary metabolites

[Reactions]
- L-Tryptophan => Tryptamine. L-Tryptophan <=> Tryptamine + CO2 (R00685, EC 4.1.1.105, 4.1.1.28). Catalysed by aromatic-L-amino-acid/L-tryptophan decarboxylase: JDV02_007916.
- 4-(3-Methylbut-2-enyl)-L-tryptophan => 4-Dimethylallyl-L-abrine. 4-(3-Methylbut-2-enyl)-L-tryptophan + S-Adenosyl-L-methionine <=> 4-Dimethylallyl-L-abrine + S-Adenosyl-L-homocysteine (R10166, EC 2.1.1.261). Catalysed by 4-dimethylallyltryptophan N-methyltransferase: EGT1_1 (JDV02_003061).
